Organism: Citrus sinensis
Source: PlantRegMap
Method: promoter scan with the factor's binding motif, no further support

Genes with the motif in their promoter (573):
orange1.1g019445m.g, orange1.1g041864m.g, orange1.1g003259m.g, orange1.1g047356m.g, orange1.1g023730m.g, orange1.1g005466m.g, orange1.1g038485m.g, orange1.1g017992m.g, orange1.1g020528m.g, orange1.1g033759m.g, orange1.1g041822m.g, orange1.1g000165m.g, orange1.1g045234m.g, orange1.1g042050m.g, orange1.1g046364m.g, orange1.1g040245m.g, orange1.1g023214m.g, orange1.1g008651m.g, orange1.1g015170m.g, orange1.1g047335m.g, orange1.1g043656m.g, orange1.1g008238m.g, orange1.1g004625m.g, orange1.1g022736m.g, orange1.1g041870m.g,
orange1.1g015533m.g, orange1.1g039083m.g, orange1.1g021111m.g, orange1.1g033356m.g, orange1.1g028455m.g, orange1.1g013155m.g, orange1.1g011471m.g, orange1.1g043203m.g, orange1.1g015219m.g, orange1.1g014548m.g, orange1.1g045634m.g, orange1.1g033142m.g, orange1.1g014012m.g, orange1.1g041781m.g, orange1.1g044018m.g, orange1.1g026269m.g, orange1.1g010060m.g, orange1.1g037913m.g, orange1.1g040279m.g, orange1.1g018250m.g, orange1.1g038815m.g, orange1.1g042752m.g, orange1.1g001207m.g, orange1.1g010206m.g, orange1.1g042577m.g,
orange1.1g029437m.g, orange1.1g001375m.g, orange1.1g040276m.g, orange1.1g043606m.g, orange1.1g000278m.g, orange1.1g038169m.g, orange1.1g018407m.g, orange1.1g045913m.g, orange1.1g032103m.g, orange1.1g036560m.g, orange1.1g041058m.g, orange1.1g009582m.g, orange1.1g047555m.g, orange1.1g047284m.g, orange1.1g035890m.g, orange1.1g036386m.g, orange1.1g015368m.g, orange1.1g032180m.g, orange1.1g035929m.g, orange1.1g005965m.g, orange1.1g029037m.g, orange1.1g043104m.g, orange1.1g028338m.g, orange1.1g027889m.g, orange1.1g038741m.g,
orange1.1g038605m.g, orange1.1g039775m.g, orange1.1g035461m.g, orange1.1g031671m.g, orange1.1g005704m.g, orange1.1g037839m.g, orange1.1g041794m.g, orange1.1g018586m.g, orange1.1g047512m.g, orange1.1g036227m.g, orange1.1g015112m.g, orange1.1g048598m.g, orange1.1g035740m.g, orange1.1g042618m.g, orange1.1g034861m.g, orange1.1g004985m.g, orange1.1g048602m.g, orange1.1g011254m.g, orange1.1g044312m.g, orange1.1g047398m.g, orange1.1g041192m.g, orange1.1g003119m.g, orange1.1g037770m.g, orange1.1g042169m.g, orange1.1g047220m.g,
orange1.1g034102m.g, orange1.1g036369m.g, orange1.1g002433m.g, orange1.1g025541m.g, orange1.1g043945m.g, orange1.1g019911m.g, orange1.1g043003m.g, orange1.1g038629m.g, orange1.1g031741m.g, orange1.1g010053m.g, orange1.1g038680m.g, orange1.1g046354m.g, orange1.1g046394m.g, orange1.1g005360m.g, orange1.1g040772m.g, orange1.1g025745m.g, orange1.1g023857m.g, orange1.1g022960m.g, orange1.1g012016m.g, orange1.1g040720m.g, orange1.1g006045m.g, orange1.1g025624m.g, orange1.1g027375m.g, orange1.1g039928m.g, orange1.1g013084m.g,
orange1.1g002872m.g, orange1.1g019458m.g, orange1.1g017736m.g, orange1.1g015164m.g, orange1.1g039859m.g, orange1.1g021001m.g, orange1.1g043501m.g, orange1.1g027922m.g, orange1.1g003349m.g, orange1.1g012716m.g, orange1.1g041609m.g, orange1.1g008457m.g, orange1.1g010915m.g, orange1.1g005756m.g, orange1.1g005824m.g, orange1.1g026476m.g, orange1.1g026845m.g, orange1.1g035829m.g, orange1.1g013016m.g, orange1.1g005419m.g, orange1.1g039345m.g, orange1.1g024982m.g, orange1.1g039015m.g, orange1.1g009163m.g, orange1.1g043898m.g,
orange1.1g002525m.g, orange1.1g013039m.g, orange1.1g042730m.g, orange1.1g040498m.g, orange1.1g011452m.g, orange1.1g027005m.g, orange1.1g018425m.g, orange1.1g002505m.g, orange1.1g034870m.g, orange1.1g006692m.g, orange1.1g037634m.g, orange1.1g044094m.g, orange1.1g044964m.g, orange1.1g041984m.g, orange1.1g047375m.g, orange1.1g045448m.g, orange1.1g026103m.g, orange1.1g043296m.g, orange1.1g033412m.g, orange1.1g004827m.g, orange1.1g030964m.g, orange1.1g012912m.g, orange1.1g036401m.g, orange1.1g033497m.g, orange1.1g010897m.g,
orange1.1g012181m.g, orange1.1g028663m.g, orange1.1g001789m.g, orange1.1g018702m.g, orange1.1g001737m.g, orange1.1g046546m.g, orange1.1g002568m.g, orange1.1g016699m.g, orange1.1g038384m.g, orange1.1g046957m.g, orange1.1g020748m.g, orange1.1g037436m.g, orange1.1g023255m.g, orange1.1g036639m.g, orange1.1g044706m.g, orange1.1g037986m.g, orange1.1g027446m.g, orange1.1g015540m.g, orange1.1g047055m.g, orange1.1g025294m.g, orange1.1g044272m.g, orange1.1g020213m.g, orange1.1g029818m.g, orange1.1g009189m.g, orange1.1g040784m.g,
orange1.1g046579m.g, orange1.1g006047m.g, orange1.1g043653m.g, orange1.1g016836m.g, orange1.1g042985m.g, orange1.1g045658m.g, orange1.1g038280m.g, orange1.1g001847m.g, orange1.1g032441m.g, orange1.1g014276m.g, orange1.1g020374m.g, orange1.1g011922m.g, orange1.1g036130m.g, orange1.1g039188m.g, orange1.1g035433m.g, orange1.1g040203m.g, orange1.1g029643m.g, orange1.1g047748m.g, orange1.1g034498m.g, orange1.1g032527m.g, orange1.1g040059m.g, orange1.1g037069m.g, orange1.1g009956m.g, orange1.1g043015m.g, orange1.1g017709m.g,
orange1.1g047704m.g, orange1.1g045072m.g, orange1.1g036023m.g, orange1.1g043773m.g, orange1.1g024716m.g, orange1.1g038887m.g, orange1.1g031593m.g, orange1.1g014196m.g, orange1.1g027328m.g, orange1.1g041224m.g, orange1.1g022550m.g, orange1.1g037764m.g, orange1.1g034810m.g, orange1.1g003056m.g, orange1.1g016028m.g, orange1.1g047490m.g, orange1.1g039586m.g, orange1.1g035432m.g, orange1.1g018916m.g, orange1.1g042287m.g, orange1.1g038238m.g, orange1.1g017959m.g, orange1.1g041006m.g, orange1.1g042411m.g, orange1.1g025442m.g,
orange1.1g038551m.g, orange1.1g025243m.g, orange1.1g004835m.g, orange1.1g006659m.g, orange1.1g013323m.g, orange1.1g020721m.g, orange1.1g005316m.g, orange1.1g040258m.g, orange1.1g009342m.g, orange1.1g024608m.g, orange1.1g011148m.g, orange1.1g038325m.g, orange1.1g045340m.g, orange1.1g027596m.g, orange1.1g038723m.g, orange1.1g024763m.g, orange1.1g028483m.g, orange1.1g034052m.g, orange1.1g035065m.g, orange1.1g036862m.g, orange1.1g019639m.g, orange1.1g033017m.g, orange1.1g030711m.g, orange1.1g013176m.g, orange1.1g031181m.g,
orange1.1g028362m.g, orange1.1g031812m.g, orange1.1g036719m.g, orange1.1g033261m.g, orange1.1g005374m.g, orange1.1g028221m.g, orange1.1g040073m.g, orange1.1g038816m.g, orange1.1g021520m.g, orange1.1g003206m.g, orange1.1g034032m.g, orange1.1g012506m.g, orange1.1g004033m.g, orange1.1g019444m.g, orange1.1g042268m.g, orange1.1g035902m.g, orange1.1g023210m.g, orange1.1g023080m.g, orange1.1g044527m.g, orange1.1g042966m.g, orange1.1g029885m.g, orange1.1g035097m.g, orange1.1g034455m.g, orange1.1g040492m.g, orange1.1g027782m.g,
orange1.1g018234m.g, orange1.1g014154m.g, orange1.1g041985m.g, orange1.1g009789m.g, orange1.1g047740m.g, orange1.1g036122m.g, orange1.1g038902m.g, orange1.1g005277m.g, orange1.1g040900m.g, orange1.1g010739m.g, orange1.1g007128m.g, orange1.1g017793m.g, orange1.1g019902m.g, orange1.1g030072m.g, orange1.1g043195m.g, orange1.1g008276m.g, orange1.1g042128m.g, orange1.1g029015m.g, orange1.1g023009m.g, orange1.1g034258m.g, orange1.1g029067m.g, orange1.1g024495m.g, orange1.1g025685m.g, orange1.1g017413m.g, orange1.1g032693m.g,
orange1.1g002652m.g, orange1.1g034376m.g, orange1.1g030500m.g, orange1.1g025027m.g, orange1.1g043238m.g, orange1.1g026183m.g, orange1.1g012726m.g, orange1.1g026645m.g, orange1.1g010321m.g, orange1.1g047355m.g, orange1.1g016716m.g, orange1.1g026482m.g, orange1.1g030834m.g, orange1.1g035672m.g, orange1.1g046427m.g, orange1.1g033912m.g, orange1.1g007545m.g, orange1.1g038353m.g, orange1.1g026531m.g, orange1.1g020635m.g, orange1.1g030521m.g, orange1.1g004296m.g, orange1.1g002744m.g, orange1.1g028305m.g, orange1.1g047659m.g,
orange1.1g047119m.g, orange1.1g021896m.g, orange1.1g009992m.g, orange1.1g006029m.g, orange1.1g012852m.g, orange1.1g004711m.g, orange1.1g027486m.g, orange1.1g033521m.g, orange1.1g001145m.g, orange1.1g006446m.g, orange1.1g009323m.g, orange1.1g039953m.g, orange1.1g043067m.g, orange1.1g045148m.g, orange1.1g018716m.g, orange1.1g021587m.g, orange1.1g023197m.g, orange1.1g047109m.g, orange1.1g007574m.g, orange1.1g005243m.g, orange1.1g036679m.g, orange1.1g031463m.g, orange1.1g004016m.g, orange1.1g043833m.g, orange1.1g031177m.g,
orange1.1g001666m.g, orange1.1g048590m.g, orange1.1g012113m.g, orange1.1g000741m.g, orange1.1g035798m.g, orange1.1g036873m.g, orange1.1g017432m.g, orange1.1g028183m.g, orange1.1g046435m.g, orange1.1g038958m.g, orange1.1g033902m.g, orange1.1g001602m.g, orange1.1g043692m.g, orange1.1g045835m.g, orange1.1g001707m.g, orange1.1g018224m.g, orange1.1g007579m.g, orange1.1g046521m.g, orange1.1g034781m.g, orange1.1g046764m.g, orange1.1g036207m.g, orange1.1g036925m.g, orange1.1g046407m.g, orange1.1g026419m.g, orange1.1g047492m.g,
orange1.1g037312m.g, orange1.1g016763m.g, orange1.1g041504m.g, orange1.1g027929m.g, orange1.1g019916m.g, orange1.1g026453m.g, orange1.1g004993m.g, orange1.1g047802m.g, orange1.1g011873m.g, orange1.1g025193m.g, orange1.1g014405m.g, orange1.1g010904m.g, orange1.1g036792m.g, orange1.1g017119m.g, orange1.1g001018m.g, orange1.1g019931m.g, orange1.1g040592m.g, orange1.1g008597m.g, orange1.1g048356m.g, orange1.1g035370m.g, orange1.1g002340m.g, orange1.1g045486m.g, orange1.1g007357m.g, orange1.1g040287m.g, orange1.1g042940m.g,
orange1.1g003484m.g, orange1.1g016611m.g, orange1.1g016130m.g, orange1.1g001568m.g, orange1.1g020462m.g, orange1.1g010828m.g, orange1.1g012037m.g, orange1.1g027605m.g, orange1.1g006989m.g, orange1.1g010639m.g, orange1.1g006788m.g, orange1.1g043014m.g, orange1.1g035860m.g, orange1.1g036272m.g, orange1.1g006862m.g, orange1.1g006377m.g, orange1.1g010250m.g, orange1.1g020739m.g, orange1.1g014695m.g, orange1.1g046832m.g, orange1.1g014622m.g, orange1.1g005556m.g, orange1.1g041780m.g, orange1.1g001053m.g, orange1.1g044523m.g,
orange1.1g037752m.g, orange1.1g035850m.g, orange1.1g023287m.g, orange1.1g044484m.g, orange1.1g026944m.g, orange1.1g026040m.g, orange1.1g040841m.g, orange1.1g007543m.g, orange1.1g037355m.g, orange1.1g045527m.g, orange1.1g040296m.g, orange1.1g047974m.g, orange1.1g048079m.g, orange1.1g044780m.g, orange1.1g005066m.g, orange1.1g033597m.g, orange1.1g014365m.g, orange1.1g041231m.g, orange1.1g014795m.g, orange1.1g043197m.g, orange1.1g040015m.g, orange1.1g034281m.g, orange1.1g046257m.g, orange1.1g009382m.g, orange1.1g046904m.g,
orange1.1g041602m.g, orange1.1g008593m.g, orange1.1g005544m.g, orange1.1g043362m.g, orange1.1g027617m.g, orange1.1g041762m.g, orange1.1g046097m.g, orange1.1g035319m.g, orange1.1g033354m.g, orange1.1g026722m.g, orange1.1g034380m.g, orange1.1g012293m.g, orange1.1g012832m.g, orange1.1g039602m.g, orange1.1g046200m.g, orange1.1g034796m.g, orange1.1g037667m.g, orange1.1g042703m.g, orange1.1g036092m.g, orange1.1g048343m.g, orange1.1g017911m.g, orange1.1g017702m.g, orange1.1g008646m.g, orange1.1g019173m.g, orange1.1g018185m.g,
orange1.1g029559m.g, orange1.1g037081m.g, orange1.1g027742m.g, orange1.1g001759m.g, orange1.1g045840m.g, orange1.1g013990m.g, orange1.1g033046m.g, orange1.1g016596m.g, orange1.1g000698m.g, orange1.1g005977m.g, orange1.1g048043m.g, orange1.1g041405m.g, orange1.1g044248m.g, orange1.1g041894m.g, orange1.1g034247m.g, orange1.1g045233m.g, orange1.1g046397m.g, orange1.1g038072m.g, orange1.1g033700m.g, orange1.1g045405m.g, orange1.1g043756m.g, orange1.1g008779m.g, orange1.1g012629m.g, orange1.1g044027m.g, orange1.1g018906m.g,
orange1.1g006752m.g, orange1.1g048063m.g, orange1.1g021279m.g, orange1.1g019891m.g, orange1.1g022042m.g, orange1.1g032762m.g, orange1.1g044015m.g, orange1.1g048800m.g, orange1.1g011319m.g, orange1.1g023881m.g, orange1.1g016640m.g, orange1.1g038279m.g, orange1.1g047676m.g, orange1.1g020389m.g, orange1.1g032640m.g, orange1.1g037790m.g, orange1.1g047808m.g, orange1.1g044762m.g, orange1.1g047930m.g, orange1.1g040920m.g, orange1.1g014833m.g, orange1.1g027304m.g, orange1.1g006499m.g, orange1.1g004498m.g, orange1.1g042202m.g,
orange1.1g003237m.g, orange1.1g045388m.g, orange1.1g001764m.g, orange1.1g046027m.g, orange1.1g027481m.g, orange1.1g007923m.g, orange1.1g040682m.g, orange1.1g005199m.g, orange1.1g001099m.g, orange1.1g010219m.g, orange1.1g001863m.g, orange1.1g047103m.g, orange1.1g044976m.g, orange1.1g038294m.g, orange1.1g025718m.g, orange1.1g020203m.g, orange1.1g043157m.g, orange1.1g043105m.g, orange1.1g001814m.g, orange1.1g041093m.g, orange1.1g040311m.g, orange1.1g043102m.g, orange1.1g042085m.g

Regulon: orange1.1g031482m.g targets
